Clusters of the STRING functional association network
Organism: Kuraishia capsulata CBS 1993

Mixed, incl. Choline catabolism, and Zinc finger, ZZ-type superfamily: W6MF75_9ASCO, W6MGS6_9ASCO, W6MNE6_9ASCO, W6MPV8_9ASCO, W6MQ52_9ASCO, W6MQT9_9ASCO, W6MRM6_9ASCO, W6MTH2_9ASCO
Mixed, incl. SIT4 phosphatase-associated protein, and Aminotransferase class IV: W6MHP8_9ASCO, W6MIL7_9ASCO, W6MLN5_9ASCO, W6MLP4_9ASCO, W6MRE0_9ASCO, W6MT10_9ASCO, W6MVA2_9ASCO
Mixed, incl. Derlin, and L-arabinose metabolic process: W6MK19_9ASCO, W6MKC5_9ASCO, W6MR74_9ASCO, W6MTJ3_9ASCO, W6MUN6_9ASCO
Mixed, incl. Cyclin PHO80-like, and Vacuolar transporter chaperone complex: W6MFJ1_9ASCO, W6MG25_9ASCO, W6MGD2_9ASCO, W6MGU7_9ASCO, W6MIE4_9ASCO, W6MIS8_9ASCO, W6MJH1_9ASCO, W6MML5_9ASCO, W6MNK6_9ASCO, W6MQF8_9ASCO, W6MSG5_9ASCO, W6MUD9_9ASCO, W6MWI1_9ASCO
Glycerophosphodiester phosphodiesterase domain, and PHO85 cyclin 1/2/9: W6MGU7_9ASCO, W6MIE4_9ASCO, W6MJH1_9ASCO, W6MQF8_9ASCO, W6MWI1_9ASCO
Mixed, incl. Chitin synthase, and Insertion of tail-anchored proteins into the endoplasmic reticulum membrane: W6MGC8_9ASCO, W6MGI6_9ASCO, W6MH54_9ASCO, W6MH76_9ASCO, W6MHB7_9ASCO, W6MI39_9ASCO, W6MI77_9ASCO, W6MIJ9_9ASCO, W6MIQ3_9ASCO, W6MJZ9_9ASCO, W6MMC8_9ASCO, GET3, GET1, W6MNV0_9ASCO, W6MP95_9ASCO, W6MPA2_9ASCO, W6MQ23_9ASCO, W6MQ64_9ASCO, W6MQJ2_9ASCO, W6MTV5_9ASCO, W6MUT6_9ASCO
Mixed, incl. Chitin synthase, and Protein kinase CK2 complex: W6MGC8_9ASCO, W6MGI6_9ASCO, W6MH54_9ASCO, W6MHB7_9ASCO, W6MI39_9ASCO, W6MI77_9ASCO, W6MIQ3_9ASCO, W6MJZ9_9ASCO, W6MNV0_9ASCO, W6MP95_9ASCO, W6MPA2_9ASCO, W6MQ23_9ASCO, W6MQ64_9ASCO, W6MQJ2_9ASCO, W6MTV5_9ASCO
Chitin synthase, and SGT family: W6MGC8_9ASCO, W6MGI6_9ASCO, W6MPA2_9ASCO, W6MQ64_9ASCO, W6MQJ2_9ASCO, W6MTV5_9ASCO
Protein kinase CK2 complex, and Chromo domain: W6MH54_9ASCO, W6MHB7_9ASCO, W6MIQ3_9ASCO, W6MJZ9_9ASCO, W6MNV0_9ASCO, W6MQ23_9ASCO
Protein insertion into ER membrane, and SGT family: W6MH76_9ASCO, W6MIJ9_9ASCO, GET3, GET1, W6MUT6_9ASCO
Mixed, incl. Small GTPase mediated signal transduction, and Rho GTPase activation protein: W6MF21_9ASCO, W6MFF2_9ASCO, W6MFG9_9ASCO, W6MFP4_9ASCO, W6MFT2_9ASCO, W6MG55_9ASCO, W6MGJ8_9ASCO, W6MGZ3_9ASCO, W6MH55_9ASCO, W6MH65_9ASCO, W6MHD3_9ASCO, W6MHU3_9ASCO, W6MHV5_9ASCO, W6MI38_9ASCO, W6MIT2_9ASCO, W6MIV2_9ASCO, W6MK69_9ASCO, W6MKE8_9ASCO, W6ML79_9ASCO, W6MLI7_9ASCO, W6MMM9_9ASCO, W6MMN2_9ASCO, W6MMT8_9ASCO, W6MNA5_9ASCO, W6MND3_9ASCO, W6MNJ8_9ASCO, W6MQL7_9ASCO, W6MQW3_9ASCO, W6MR49_9ASCO, W6MRB1_9ASCO, W6MRQ3_9ASCO, W6MRU2_9ASCO, W6MRW7_9ASCO, W6MS11_9ASCO, W6MT71_9ASCO, W6MTD9_9ASCO, W6MTQ1_9ASCO, W6MU02_9ASCO, W6MUP4_9ASCO, W6MWV1_9ASCO, W6MXQ1_9ASCO, W6MXS0_9ASCO, W6MXT1_9ASCO, W6MY53_9ASCO
Small GTPase mediated signal transduction, and Rho GTPase activation protein: W6MF21_9ASCO, W6MFF2_9ASCO, W6MFG9_9ASCO, W6MFT2_9ASCO, W6MG55_9ASCO, W6MGJ8_9ASCO, W6MH55_9ASCO, W6MH65_9ASCO, W6MHD3_9ASCO, W6MHU3_9ASCO, W6MHV5_9ASCO, W6MI38_9ASCO, W6MIT2_9ASCO, W6MK69_9ASCO, W6MKE8_9ASCO, W6ML79_9ASCO, W6MLI7_9ASCO, W6MNA5_9ASCO, W6MND3_9ASCO, W6MQL7_9ASCO, W6MR49_9ASCO, W6MRB1_9ASCO, W6MRU2_9ASCO, W6MS11_9ASCO, W6MT71_9ASCO, W6MU02_9ASCO, W6MWV1_9ASCO, W6MXQ1_9ASCO, W6MXT1_9ASCO, W6MY53_9ASCO
Mixed, incl. RHOF GTPase cycle, and CD28 dependent Vav1 pathway: W6MF21_9ASCO, W6MFF2_9ASCO, W6MFT2_9ASCO, W6MG55_9ASCO, W6MGJ8_9ASCO, W6MH55_9ASCO, W6MH65_9ASCO, W6MHD3_9ASCO, W6MHU3_9ASCO, W6MHV5_9ASCO, W6MI38_9ASCO, W6MKE8_9ASCO, W6ML79_9ASCO, W6MNA5_9ASCO, W6MND3_9ASCO, W6MQL7_9ASCO, W6MR49_9ASCO, W6MRU2_9ASCO, W6MS11_9ASCO, W6MU02_9ASCO, W6MWV1_9ASCO, W6MXQ1_9ASCO, W6MY53_9ASCO
Mixed, incl. RHOF GTPase cycle, and CD28 dependent Vav1 pathway: W6MF21_9ASCO, W6MG55_9ASCO, W6MGJ8_9ASCO, W6MHU3_9ASCO, W6MHV5_9ASCO, W6MI38_9ASCO, W6MKE8_9ASCO, W6ML79_9ASCO, W6MNA5_9ASCO, W6MND3_9ASCO, W6MQL7_9ASCO, W6MR49_9ASCO, W6MRU2_9ASCO, W6MS11_9ASCO, W6MU02_9ASCO, W6MXQ1_9ASCO, W6MY53_9ASCO
RHOF GTPase cycle, and RAC3 GTPase cycle: W6MGJ8_9ASCO, W6MHU3_9ASCO, W6MHV5_9ASCO, W6MI38_9ASCO, W6MKE8_9ASCO, W6MNA5_9ASCO, W6MQL7_9ASCO, W6MR49_9ASCO, W6MS11_9ASCO, W6MU02_9ASCO
RHOF GTPase cycle: W6MHU3_9ASCO, W6MHV5_9ASCO, W6MKE8_9ASCO, W6MNA5_9ASCO, W6MU02_9ASCO
CD28 dependent Vav1 pathway, and PB1 domain: W6MF21_9ASCO, W6MG55_9ASCO, W6ML79_9ASCO, W6MRU2_9ASCO, W6MXQ1_9ASCO
Citron homology (CNH) domain, and RHOF GTPase cycle: W6MFF2_9ASCO, W6MFT2_9ASCO, W6MH55_9ASCO, W6MHD3_9ASCO, W6MWV1_9ASCO
Mixed, incl. Glycosyl hydrolases family 17, and Ras-like guanine nucleotide exchange factor: W6MGZ3_9ASCO, W6MIV2_9ASCO, W6MMM9_9ASCO, W6MMN2_9ASCO, W6MMT8_9ASCO, W6MNJ8_9ASCO, W6MQW3_9ASCO, W6MRQ3_9ASCO, W6MRW7_9ASCO, W6MTD9_9ASCO, W6MTQ1_9ASCO, W6MUP4_9ASCO, W6MXS0_9ASCO
Negative regulation of Arp2/3 complex-mediated actin nucleation, and Rap1 signalling: W6MNJ8_9ASCO, W6MQW3_9ASCO, W6MRW7_9ASCO, W6MTQ1_9ASCO, W6MUP4_9ASCO
Mixed, incl. MAPK cascade, and HSF1-dependent transactivation: W6MF69_9ASCO, W6MFT9_9ASCO, W6MGG9_9ASCO, W6MGI4_9ASCO, W6MGR0_9ASCO, W6MGU2_9ASCO, W6MH20_9ASCO, W6MHG7_9ASCO, W6MHN7_9ASCO, W6MHW0_9ASCO, W6MJM6_9ASCO, W6MJP3_9ASCO, W6MJT6_9ASCO, W6MKW0_9ASCO, W6MLF6_9ASCO, W6MLP8_9ASCO, W6MLW9_9ASCO, W6MMC0_9ASCO, W6MMK9_9ASCO, W6MMU3_9ASCO, W6MNC9_9ASCO, W6MNJ0_9ASCO, W6MP05_9ASCO, W6MRB7_9ASCO, W6MRG3_9ASCO, W6MRV4_9ASCO, W6MSA8_9ASCO, W6MSN3_9ASCO, W6MT30_9ASCO, W6MT79_9ASCO, W6MTP2_9ASCO, W6MTR7_9ASCO, W6MV21_9ASCO, W6MVX2_9ASCO, W6MWL0_9ASCO, W6MXH5_9ASCO, W6MXP8_9ASCO
Mixed, incl. MAPK cascade, and Negative regulation of MAPK cascade: W6MGG9_9ASCO, W6MGR0_9ASCO, W6MGU2_9ASCO, W6MHG7_9ASCO, W6MHN7_9ASCO, W6MJM6_9ASCO, W6MJP3_9ASCO, W6MKW0_9ASCO, W6MLF6_9ASCO, W6MLP8_9ASCO, W6MLW9_9ASCO, W6MMK9_9ASCO, W6MMU3_9ASCO, W6MNC9_9ASCO, W6MNJ0_9ASCO, W6MRG3_9ASCO, W6MRV4_9ASCO, W6MT30_9ASCO, W6MTR7_9ASCO, W6MVX2_9ASCO, W6MWL0_9ASCO, W6MXP8_9ASCO
ERK/MAPK targets, and Negative regulation of MAPK cascade: W6MGG9_9ASCO, W6MGR0_9ASCO, W6MHG7_9ASCO, W6MHN7_9ASCO, W6MLW9_9ASCO, W6MNC9_9ASCO, W6MRG3_9ASCO, W6MT30_9ASCO, W6MTR7_9ASCO, W6MVX2_9ASCO, W6MWL0_9ASCO, W6MXP8_9ASCO
MAPK3 (ERK1) activation, and Protein-tyrosine phosphatase, active site: W6MGG9_9ASCO, W6MHG7_9ASCO, W6MNC9_9ASCO, W6MRG3_9ASCO, W6MVX2_9ASCO, W6MXP8_9ASCO
Stress-activated MAPK cascade: W6MJM6_9ASCO, W6MJP3_9ASCO, W6MKW0_9ASCO, W6MLF6_9ASCO, W6MLP8_9ASCO, W6MMK9_9ASCO, W6MMU3_9ASCO
Mixed, incl. VEGFR2 mediated cell proliferation, and Calmodulin binding: W6MF69_9ASCO, W6MFT9_9ASCO, W6MGI4_9ASCO, W6MH20_9ASCO, W6MHW0_9ASCO, W6MJT6_9ASCO, W6MMC0_9ASCO, W6MP05_9ASCO, W6MSA8_9ASCO, W6MSN3_9ASCO, W6MT79_9ASCO, W6MTP2_9ASCO, W6MV21_9ASCO, W6MXH5_9ASCO
Mixed, incl. VEGFR2 mediated cell proliferation, and NGF-stimulated transcription: W6MH20_9ASCO, W6MJT6_9ASCO, W6MSA8_9ASCO, W6MSN3_9ASCO, W6MT79_9ASCO, W6MV21_9ASCO, W6MXH5_9ASCO
G alpha (i) signalling events, and G protein-coupled receptor signaling pathway: W6MG23_9ASCO, W6MIF9_9ASCO, W6MJ91_9ASCO, W6MJB3_9ASCO, W6MJJ9_9ASCO, W6MKJ8_9ASCO, W6MLE6_9ASCO, W6MLP3_9ASCO, W6MM09_9ASCO, W6MMQ3_9ASCO, W6MN86_9ASCO, W6MSS7_9ASCO, W6MTG1_9ASCO, W6MUJ6_9ASCO, W6MX30_9ASCO, W6MXJ1_9ASCO, W6MXV2_9ASCO
PKA activation, and cAMP metabolic process: W6MIF9_9ASCO, W6MJJ9_9ASCO, W6MLP3_9ASCO, W6MTG1_9ASCO, W6MUJ6_9ASCO
GTPase complex, and Regulator of G protein signalling domain: W6MG23_9ASCO, W6MJB3_9ASCO, W6MM09_9ASCO, W6MSS7_9ASCO, W6MXV2_9ASCO
Mixed, incl. PPM-type phosphatase-like domain, and Zinc finger, RING-type, conserved site: W6MI11_9ASCO, W6MIA0_9ASCO, W6MIF4_9ASCO, W6MIQ4_9ASCO, W6MIZ9_9ASCO, W6MK59_9ASCO, W6MKL9_9ASCO, W6ML51_9ASCO, W6MME4_9ASCO, W6MME9_9ASCO, W6MMV2_9ASCO, W6MRM5_9ASCO, W6MS03_9ASCO, W6MSC3_9ASCO, W6MTE0_9ASCO, W6MUF1_9ASCO, W6MX73_9ASCO
Mixed, incl. PPM-type phosphatase-like domain, and Zinc finger, C3HC4 RING-type: W6MI11_9ASCO, W6MIA0_9ASCO, W6MIQ4_9ASCO, W6MIZ9_9ASCO, W6ML51_9ASCO, W6MME9_9ASCO, W6MMV2_9ASCO, W6MRM5_9ASCO, W6MS03_9ASCO, W6MSC3_9ASCO, W6MUF1_9ASCO, W6MX73_9ASCO
Mixed, incl. Zinc finger, C3HC4 RING-type, and Glycogen synthase kinase 3, catalytic domain: W6MI11_9ASCO, W6MIQ4_9ASCO, W6MIZ9_9ASCO, W6MME9_9ASCO, W6MS03_9ASCO, W6MSC3_9ASCO
Mixed, incl. MTOR signalling, and TOR signaling: W6MF59_9ASCO, W6MFG3_9ASCO, W6MFN2_9ASCO, W6MFR7_9ASCO, W6MFV3_9ASCO, W6MGR6_9ASCO, W6MHH4_9ASCO, W6MHI6_9ASCO, W6MHS8_9ASCO, W6MI13_9ASCO, W6MIG5_9ASCO, W6MK33_9ASCO, W6MKT9_9ASCO, W6MKW8_9ASCO, W6MKY1_9ASCO, W6ML29_9ASCO, W6ML66_9ASCO, W6MNH8_9ASCO, W6MNZ9_9ASCO, W6MPG2_9ASCO, W6MPI2_9ASCO, W6MQM4_9ASCO, W6MRB9_9ASCO, W6MRM0_9ASCO, W6MRM7_9ASCO, W6MRW5_9ASCO, W6MSV2_9ASCO, W6MTR8_9ASCO, W6MTW2_9ASCO, W6MU17_9ASCO, W6MUS4_9ASCO, W6MV80_9ASCO, W6MW72_9ASCO, W6MWI6_9ASCO, W6MWT4_9ASCO, W6MXH6_9ASCO
Mixed, incl. Energy dependent regulation of mTOR by LKB1-AMPK, and PB1 domain: W6MFG3_9ASCO, W6MFN2_9ASCO, W6MFR7_9ASCO, W6MGR6_9ASCO, W6MHS8_9ASCO, W6MI13_9ASCO, W6MIG5_9ASCO, W6MKY1_9ASCO, W6MNH8_9ASCO, W6MPI2_9ASCO, W6MRB9_9ASCO, W6MSV2_9ASCO, W6MTR8_9ASCO, W6MU17_9ASCO, W6MW72_9ASCO, W6MWI6_9ASCO
Energy dependent regulation of mTOR by LKB1-AMPK, and Serine/threonine-protein kinase Atg1-like: W6MFG3_9ASCO, W6MFN2_9ASCO, W6MFR7_9ASCO, W6MGR6_9ASCO, W6MHS8_9ASCO, W6MI13_9ASCO, W6MNH8_9ASCO, W6MRB9_9ASCO, W6MSV2_9ASCO, W6MU17_9ASCO, W6MWI6_9ASCO
Nucleotide-activated protein kinase complex, and Serine/threonine-protein kinase Atg1-like: W6MFN2_9ASCO, W6MFR7_9ASCO, W6MI13_9ASCO, W6MRB9_9ASCO, W6MWI6_9ASCO
Energy dependent regulation of mTOR by LKB1-AMPK, and Serine/threonine-protein kinase Atg1-like: W6MFG3_9ASCO, W6MGR6_9ASCO, W6MHS8_9ASCO, W6MNH8_9ASCO, W6MSV2_9ASCO
Mixed, incl. TOR signaling, and Ethanolamine kinase activity: W6MF59_9ASCO, W6MFV3_9ASCO, W6MHH4_9ASCO, W6MHI6_9ASCO, W6MK33_9ASCO, W6MKW8_9ASCO, W6ML29_9ASCO, W6ML66_9ASCO, W6MNZ9_9ASCO, W6MPG2_9ASCO, W6MRM0_9ASCO, W6MRM7_9ASCO, W6MRW5_9ASCO, W6MTW2_9ASCO, W6MUS4_9ASCO, W6MV80_9ASCO, W6MWT4_9ASCO, W6MXH6_9ASCO
TOR signaling, and Ethanolamine kinase activity: W6MFV3_9ASCO, W6MHH4_9ASCO, W6MHI6_9ASCO, W6MKW8_9ASCO, W6ML66_9ASCO, W6MNZ9_9ASCO, W6MPG2_9ASCO, W6MRM7_9ASCO, W6MRW5_9ASCO, W6MTW2_9ASCO, W6MUS4_9ASCO, W6MWT4_9ASCO, W6MXH6_9ASCO
